A KEGG organism pathway
Organism: Arvicola amphibius (Eurasian water vole) (Eukaryotes > Animals > Mammals > Rodents)
Genes are placed on KEGG's reference pathway by orthology. The organism may not use every step.

## Interactions and regulation (reference wiring, genes placed by orthology)
Tgfb1/Tgfb2/Tgfb3 activates the complex of Tgfbr1 + Tgfbr2.
Tgfbr1 activates Smad3 by phosphorylation.
Smad3 changes state to Smad3.
Smad3 induces expression of Cdkn1a.
Mapk9/Mapk10/Mapk8 activates Smad3 by phosphorylation.
Smad3 induces expression of Myc.
Egr2/Egr3 induces expression of Faslg.
Egr2/Egr3 binds Crebbp/Ep300.
Nfkb1 inhibits Nfkb1/Rela.
Nfkb1/Rela induces expression of Mmp9 and Bcl2.
Nfkb1/Rela dissociates from Nfkbia.
Faslg activates Fas.
Fas activates Fadd.
Fadd activates Casp8.
Casp8 activates Bid and Casp3.
Pik3cb group (Pik3cb, Pik3cd, Pik3ca, Pik3r1, Pik3r2, 119817743 [PIK3R1_2_3]) indirectly activates Akt1/Akt2/Akt3 by phosphorylation.
Akt1/Akt2/Akt3 activates Chuk/Ikbkb/Ikbkg by phosphorylation.
Akt1/Akt2/Akt3 inhibits Bad by phosphorylation.
Chuk/Ikbkb/Ikbkg activates Nfkbia.
Tp53/119818608 [TP53] induces expression of Bax, Fas and Cdkn1a.
Cdkn1a inhibits the complex of Ccne1/Ccne2/119804174 [CCNE] + Cdk2 and the complex of Cdk2 + Ccna2/Ccna1/119823710 [CCNA].
The complex of Ccne1/Ccne2/119804174 [CCNE] + Cdk2 activates Rb1.
Rb1 dissociates from E2f1/E2f2/E2f3.
Bcl2 inhibits Bax.
Apaf1 activates Casp9.
Apaf1 binds 119807481 [CYC] group (119807481 [CYC], 119807948 [CYC], 119812378 [CYC], 119812503 [CYC], 119819008 [CYC], 119827640 [CYC]).
Casp9 activates Casp3.
Birc5 inhibits Casp9 and Casp3.
Atp6ap1 binds Prkca/Prkcb/Prkcg.
Ccne1/Ccne2/119804174 [CCNE] dissociates from Rb1.
Jak1 group (Jak1, Jak2, Jak3, Tyk2) activates Stat1 group (Stat1, Stat2, Stat4, Stat6, 119812127 [STAT5A], 119811038 [STAT5B]) and Stat3 by phosphorylation.
Mapk9/Mapk10/Mapk8 activates Jun and Smad4.
Nfatc1 group (Nfatc1, Nfatc2, Nfatc3, Nfatc4) induces expression of Tnf.
Calcium cation activates Ptk2b.
Ptk2b activates Src.
Src activates Grb2.
Grb2 activates Sos1/Sos2.
Sos1/Sos2 activates Hras group (Hras, Kras, Nras, 119804230 [KRAS]).
Hras group activates Araf group (Araf, Braf, Raf1, 119805902 [RAF1]) and Map3k1.
Araf group activates Map2k1/Map2k2 by phosphorylation.
Map2k1/Map2k2 activates Mapk3/Mapk1 by phosphorylation.
Mapk3/Mapk1 indirectly activates Creb1 group (Creb1, Creb3l4, Creb3l2, Creb3l1, Creb3l3, Creb3, Atf2, Atf4, Creb5, Atf6b) by phosphorylation.
Prkca/Prkcb/Prkcg activates Araf group.
Nfkbia dissociates from Nfkb1/Rela.
The complex of Creb1 group + Atf2 induces expression of Pcna.
Jun/Fos induces expression of Mmp9.
Tlr2 activates the complex of Myd88 + Tirap.
The complex of Myd88 + Tirap activates the complex of Irak1 + Irak4.
The complex of Irak1 + Irak4 activates Tirap.
Nfkb1/Rela induces expression of Tnf and Il6.
Irak4 activates Tlr4 and Traf6.
Tlr4 activates Ticam2.
Ticam2 activates Ticam1.
Ticam1 activates Traf3.
Traf3 activates Tbk1.
Traf6 activates Tab1.
Tlr3 activates Ticam1.
Map3k7 activates Chuk/Ikbkb/Ikbkg, Map2k1/Map2k2, Map2k3/Map2k6 and Map2k4/Map2k7 by phosphorylation.
Chuk/Ikbkb/Ikbkg phosphorylates Nfkbia.
Map2k3/Map2k6 activates Mapk11 group (Mapk11, Mapk12, Mapk13, Mapk14) by phosphorylation.
Mapk11 group activates Mapk9 group (Mapk9, Mapk10, Mapk8, Jun).
Map2k1/Map2k2 activates Mapk11 group and Mapk9/Mapk10/Mapk8 by phosphorylation.
Mapk9/Mapk10/Mapk8 activates Src.
Mapk9/Mapk10/Mapk8 activates Mapk9 group by phosphorylation.
119805874 [IFNA] group (119805874 [IFNA], 119805875 [IFNA], 119805877 [IFNA], 119805879 [IFNA], 119805881 [IFNA], 119805882 [IFNA], 119805887 [IFNA], 119805888 [IFNA], 119805889 [IFNA], 119805892 [IFNA], 119817047 [IFNA], 119817048 [IFNA], 119817051 [IFNA], 119817054 [IFNA], 119817055 [IFNA], 119817056 [IFNA], 119817057 [IFNA], 119817059 [IFNA], 119817275 [IFNA], 121677052 [IFNA], 121677053 [IFNA], 121677054 [IFNA]) activates Ifnar1.
Ifnar1 indirectly activates the complex of Stat1 + Stat2 by phosphorylation.
The complex of Stat1 + Stat2 induces expression of Myd88.
Rigi activates Mavs.
Mavs activates Traf3.
Ifih1 activates Mavs.
The complex of Tbk1 + Ikbke activates Irf3/Irf7 by phosphorylation.
Irf3/Irf7 induces expression of 119805874 [IFNA] group and Ifnb1/119817276 [IFNB].

## Genes
Pik3cb (119810503): phosphatidylinositol 4,5-bisphosphate 3-kinase catalytic subunit beta isoform isoform X1 [K00922; EC 2.7.1.153]
Pik3cd (119816315): phosphatidylinositol 4,5-bisphosphate 3-kinase catalytic subunit delta isoform isoform X1 [K00922; EC 2.7.1.153]
Pik3ca (119826317): LOW QUALITY PROTEIN: phosphatidylinositol 4,5-bisphosphate 3-kinase catalytic subunit alpha isoform [K00922; EC 2.7.1.153]
Mmp9 (119815014): matrix metalloproteinase-9 [K01403; EC 3.4.24.35]
Apaf1 (119803346): apoptotic protease-activating factor 1 [K02084]
Bad (119820525): bcl2-associated agonist of cell death isoform X1 [K02158]
Bax (119802627): apoptosis regulator BAX isoform X1 [K02159]
Bcl2 (119827718): apoptosis regulator Bcl-2 [K02161]
Casp3 (119812861): caspase-3 [K02187; EC 3.4.22.56]
Cdk2 (119803337): cyclin-dependent kinase 2 isoform X1 [K02206; EC 2.7.11.22]
Fadd (119802203): FAS-associated death domain protein [K02373]
Nfkb1 (119801102): nuclear factor NF-kappa-B p105 subunit isoform X1 [K02580]
Pik3r1 (119808979): phosphatidylinositol 3-kinase regulatory subunit alpha isoform X1 [K02649]
Pik3r2 (119812102): phosphatidylinositol 3-kinase regulatory subunit beta [K02649]
119817743: phosphoinositide-3-kinase regulatory subunit alpha/beta/delta [K02649]
Prkca (119812144): protein kinase C alpha type [K02677; EC 2.7.11.13]
Hras (119800249): GTPase HRas isoform X1 [K02833]
Sos1 (119806329): LOW QUALITY PROTEIN: son of sevenless homolog 1 [K03099]
Sos2 (119818434): son of sevenless homolog 2 isoform X1 [K03099]
Tnf (119822506): tumor necrosis factor [K03156]
Traf3 (119818887): TNF receptor-associated factor 3 isoform X1 [K03174]
Traf6 (119814858): TNF receptor-associated factor 6 [K03175; EC 2.3.2.27]
Atp6ap1 (119805330): V-type proton ATPase subunit S1 [K03662]
Grb2 (119813014): growth factor receptor-bound protein 2 [K04364]
Braf (119806667): LOW QUALITY PROTEIN: serine/threonine-protein kinase B-raf [K04365; EC 2.7.11.1]
119805902: RAF proto-oncogene serine/threonine-protein kinase [K04366; EC 2.7.11.1]
Raf1 (119808272): RAF proto-oncogene serine/threonine-protein kinase isoform X1 [K04366; EC 2.7.11.1]
Map2k1 (119809903): dual specificity mitogen-activated protein kinase kinase 1 [K04368; EC 2.7.12.2]
Map2k2 (119827491): dual specificity mitogen-activated protein kinase kinase 2 [K04369; EC 2.7.12.2]
Mapk3 (119813356): mitogen-activated protein kinase 3 [K04371; EC 2.7.11.24]
Mapk1 (119824680): mitogen-activated protein kinase 1 [K04371; EC 2.7.11.24]
Atf4 (119822546): cyclic AMP-dependent transcription factor ATF-4 [K04374]
Elk1 (119804537): ETS domain-containing protein Elk-1 isoform X1 [K04375]
Myc (119822940): myc proto-oncogene protein [K04377]
Fos (119819161): proto-oncogene c-Fos [K04379]
Tgfbr2 (119810460): TGF-beta receptor type-2 isoform X1 [K04388; EC 2.7.11.30]
Faslg (119827881): tumor necrosis factor ligand superfamily member 6 [K04389]
Fas (119804936): tumor necrosis factor receptor superfamily member 6 [K04390]
Casp8 (119803862): caspase-8 [K04398; EC 3.4.22.61]
Casp9 (119817619): caspase-9 [K04399; EC 3.4.22.62]
Tab1 (119822536): TGF-beta-activated kinase 1 and MAP3K7-binding protein 1 [K04403]
Tab2 (119820349): TGF-beta-activated kinase 1 and MAP3K7-binding protein 2 [K04404]
Map3k1 (119809929): mitogen-activated protein kinase kinase kinase 1 isoform X1 [K04416; EC 2.7.11.25]
Map3k7 (119826355): mitogen-activated protein kinase kinase kinase 7 isoform X1 [K04427; EC 2.7.11.25]
Map2k4 (119813036): dual specificity mitogen-activated protein kinase kinase 4 isoform X1 [K04430; EC 2.7.12.2]
Map2k7 (119824883): dual specificity mitogen-activated protein kinase kinase 7 isoform X1 [K04431; EC 2.7.12.2]
Map2k3 (119813155): dual specificity mitogen-activated protein kinase kinase 3 [K04432; EC 2.7.12.2]
Map2k6 (119812035): dual specificity mitogen-activated protein kinase kinase 6 isoform X1 [K04433; EC 2.7.12.2]
Mapk9 (119811270): LOW QUALITY PROTEIN: mitogen-activated protein kinase 9 [K04440; EC 2.7.11.24]
Mapk10 (119813574): mitogen-activated protein kinase 10 [K04440; EC 2.7.11.24]
Mapk8 (119827427): mitogen-activated protein kinase 8 isoform X1 [K04440; EC 2.7.11.24]
Mapk11 (119822988): mitogen-activated protein kinase 11 [K04441; EC 2.7.11.24]
Mapk12 (119823276): mitogen-activated protein kinase 12 [K04441; EC 2.7.11.24]
Mapk13 (119823839): mitogen-activated protein kinase 13 isoform X1 [K04441; EC 2.7.11.24]
Mapk14 (119823840): mitogen-activated protein kinase 14 isoform X1 [K04441; EC 2.7.11.24]
Nfatc1 (119814795): nuclear factor of activated T-cells, cytoplasmic 1 isoform X1 [K04446]
Jak2 (119822265): tyrosine-protein kinase JAK2 isoform X1 [K04447; EC 2.7.10.2]
Jun (119816694): transcription factor AP-1 [K04448]
Atf2 (119819075): cyclic AMP-dependent transcription factor ATF-2 isoform X1 [K04450]
Tp53 (119813419): cellular tumor antigen p53 [K04451]
119818608: cellular tumor antigen p53-like [K04451]
Akt1 (119818643): RAC-alpha serine/threonine-protein kinase isoform X1 [K04456; EC 2.7.11.1]
Akt2 (119820487): RAC-beta serine/threonine-protein kinase [K04456; EC 2.7.11.1]
Akt3 (119827246): RAC-gamma serine/threonine-protein kinase isoform X1 [K04456; EC 2.7.11.1]
Chuk (119816335): inhibitor of nuclear factor kappa-B kinase subunit alpha isoform X1 [K04467; EC 2.7.11.10]
Crebbp (119811558): LOW QUALITY PROTEIN: CREB-binding protein [K04498; EC 2.3.1.48]
Ep300 (119822927): histone acetyltransferase p300 [K04498; EC 2.3.1.48]
Smad4 (119814141): mothers against decapentaplegic homolog 4 [K04501]
Tgfbr1 (119826264): TGF-beta receptor type-1 isoform X1 [K04674; EC 2.7.11.30]
Stat3 (119811206): signal transducer and activator of transcription 3 isoform X1 [K04692]
Bid (119806482): BH3-interacting domain death agonist [K04726]
Myd88 (119809015): myeloid differentiation primary response protein MyD88 [K04729]
Irak1 (119805097): interleukin-1 receptor-associated kinase 1 isoform X1 [K04730; EC 2.7.11.1]
Irak4 (119822715): interleukin-1 receptor-associated kinase 4 [K04733; EC 2.7.11.1]
Nfkbia (119818958): NF-kappa-B inhibitor alpha [K04734]
Rela (119803437): transcription factor p65 isoform X1 [K04735]
Pcna (119814560): proliferating cell nuclear antigen [K04802]
Ifnar1 (119825470): interferon alpha/beta receptor 1 [K05130]
Tlr3 (119812470): toll-like receptor 3 isoform X1 [K05401]
Tirap (119809859): toll/interleukin-1 receptor domain-containing adapter protein [K05403]
Il6 (119808459): interleukin-6 [K05405]
Ticam2 (119814609): TRIF-related adaptor molecule [K05409]
Tbk1 (119803361): serine/threonine-protein kinase TBK1 [K05410; EC 2.7.11.10]
Irf3 (119802528): interferon regulatory factor 3 isoform X1 [K05411]
119805874: interferon alpha [K05414]
119805875: interferon alpha [K05414]
119805877: interferon alpha [K05414]
119805879: interferon alpha [K05414]
119805881: interferon alpha [K05414]
119805882: interferon alpha [K05414]
119805887: interferon alpha [K05414]
119805888: interferon alpha [K05414]
119805889: interferon alpha [K05414]
119805892: interferon alpha [K05414]
119817047: interferon alpha [K05414]
119817048: interferon alpha [K05414]
119817051: interferon alpha [K05414]
119817054: interferon alpha [K05414]
119817055: interferon alpha [K05414]
119817056: interferon alpha [K05414]
119817057: interferon alpha [K05414]
119817059: interferon alpha [K05414]
119817275: interferon alpha [K05414]
121677052: interferon alpha [K05414]
121677053: interferon alpha [K05414]
121677054: interferon alpha [K05414]
Ifnb1 (119816165): LOW QUALITY PROTEIN: interferon beta [K05415]
119817276: interferon beta [K05415]
Src (119814345): proto-oncogene tyrosine-protein kinase Src [K05704; EC 2.7.10.2]
Ticam1 (119804058): TIR domain-containing adapter molecule 1 [K05842]
Creb1 (119820446): cyclic AMP-responsive element-binding protein 1 isoform X1 [K05870]
Ptk2b (119799720): protein-tyrosine kinase 2-beta isoform X1 [K05871; EC 2.7.10.2]
Hspg2 (119816879): basement membrane-specific heparan sulfate proteoglycan core protein [K06255]
Rb1 (119800094): retinoblastoma-associated protein [K06618]
E2f3 (119817711): transcription factor E2F3 isoform X1 [K06620]
Cdkn1a (119823049): cyclin-dependent kinase inhibitor 1 [K06625]
119804174: G1\/S-specific cyclin-E2-like [K06626]
Ccne1 (119820977): G1/S-specific cyclin-E1 [K06626]
Ccne2 (119826163): G1/S-specific cyclin-E2 isoform X1 [K06626]
119823710: LOW QUALITY PROTEIN: cyclin-A2-like [K06627]
Ccna2 (119826737): cyclin-A2 [K06627]
Ccna1 (119826760): cyclin-A1 [K06627]
Ikbkb (119812324): inhibitor of nuclear factor kappa-B kinase subunit beta [K07209; EC 2.7.11.10]
Ikbkg (119804668): NF-kappa-B essential modulator isoform X1 [K07210]
Ikbke (119827931): inhibitor of nuclear factor kappa-B kinase subunit epsilon isoform X1 [K07211; EC 2.7.11.10]
119804230: GTPase KRas [K07827]
Kras (119806318): GTPase KRas isoform X1 [K07827]
Nras (119801497): GTPase NRas [K07828]
Birc5 (119812960): baculoviral IAP repeat-containing protein 5 [K08731]
119807481: cytochrome c [K08738]
119807948: cytochrome c [K08738]
119812378: cytochrome c [K08738]
119812503: cytochrome c [K08738]
119819008: cytochrome c [K08738]
119827640: cytochrome c [K08738]
Araf (119805132): serine/threonine-protein kinase A-Raf isoform X1 [K08845; EC 2.7.11.1]
Creb5 (119807891): cyclic AMP-responsive element-binding protein 5 [K09047]
Creb3l4 (119801303): cyclic AMP-responsive element-binding protein 3-like protein 4 [K09048]
Creb3l2 (119806715): cyclic AMP-responsive element-binding protein 3-like protein 2 isoform X1 [K09048]
Creb3l1 (119814789): cyclic AMP-responsive element-binding protein 3-like protein 1 isoform X1 [K09048]
Creb3l3 (119821362): cyclic AMP-responsive element-binding protein 3-like protein 3 [K09048]
Creb3 (119826298): cyclic AMP-responsive element-binding protein 3 [K09048]
Atf6b (119822471): cyclic AMP-dependent transcription factor ATF-6 beta isoform X1 [K09049]
E2f2 (119816691): transcription factor E2F2 [K09389]
Irf7 (119821228): interferon regulatory factor 7 isoform X1 [K09447]
Ddb2 (119815700): DNA damage-binding protein 2 [K10140]
Tlr2 (119826466): toll-like receptor 2 [K10159]
Tlr4 (119818005): toll-like receptor 4 [K10160]
Ddb1 (119807597): DNA damage-binding protein 1 isoform X1 [K10610]
Jak1 (119816123): tyrosine-protein kinase JAK1 [K11217; EC 2.7.10.2]
Jak3 (119811901): tyrosine-protein kinase JAK3 isoform X1 [K11218; EC 2.7.10.2]
Tyk2 (119809989): non-receptor tyrosine-protein kinase TYK2 [K11219; EC 2.7.10.2]
Stat1 (119803912): signal transducer and activator of transcription 1-alpha/beta [K11220]
Stat2 (119803231): signal transducer and activator of transcription 2 [K11221]
Stat4 (119803873): signal transducer and activator of transcription 4 [K11222]
119812127: signal transducer and activator of transcription 5A [K11223]
119811038: signal transducer and activator of transcription 5B [K11224]
Stat6 (119803503): signal transducer and activator of transcription 6 [K11225]
Ddx3x (119804646): ATP-dependent RNA helicase DDX3X [K11594; EC 5.6.2.7]
119827918: putative ATP-dependent RNA helicase Pl10 isoform X1 [K11594; EC 5.6.2.7]
Egr2 (119823428): early growth response protein 2 [K12496]
Egr3 (119800413): early growth response protein 3 [K12497]
Rigi (119826628): antiviral innate immune response receptor RIG-I [K12646; EC 5.6.2.6]
Ifih1 (119819080): interferon-induced helicase C domain-containing protein 1 [K12647; EC 5.6.2.6]
Mavs (119814914): mitochondrial antiviral-signaling protein [K12648]
Tgfb1 (119821456): transforming growth factor beta-1 proprotein isoform X1 [K13375]
Tgfb2 (119827432): transforming growth factor beta-2 proprotein isoform X1 [K13376]
Tgfb3 (119819138): transforming growth factor beta-3 proprotein [K13377]
Slc10a1 (119819403): solute carrier family 10 (sodium/bile acid cotransporter), member 1 [K14341]
Vdac3 (119812859): voltage-dependent anion-selective channel protein 3 [K15041]
119804234: 14-3-3 protein beta/theta/zeta [K16197]
Ywhaq (119808319): 14-3-3 protein theta [K16197]
Ywhab (119815003): LOW QUALITY PROTEIN: 14-3-3 protein beta/alpha [K16197]
Ywhaz (119823278): 14-3-3 protein zeta/delta [K16197]
119826292: 14-3-3 protein beta/theta/zeta [K16197]
Nfatc2 (119815528): nuclear factor of activated T-cells, cytoplasmic 2 isoform X1 [K17332]
Nfatc3 (119801672): nuclear factor of activated T-cells, cytoplasmic 3 isoform X1 [K17333]
Nfatc4 (119800411): nuclear factor of activated T-cells, cytoplasmic 4 isoform X1 [K17334]
E2f1 (119815142): transcription factor E2F1 [K17454]
Prkcb (119822917): protein kinase C beta type isoform X1 [K19662; EC 2.7.11.13]
Prkcg (119820784): protein kinase C gamma type [K19663; EC 2.7.11.13]
Smad3 (119809845): mothers against decapentaplegic homolog 3 [K23605]

This pathway is Hepatitis B - Arvicola amphibius (Eurasian water vole).
KEGG pathway aamp05161
Class: Human Diseases > Infectious disease: viral
